One subsystem of EMBL GEMs Flavobacterium crassostreae LPB0076, a genome-scale metabolic model of Flavobacterium crassostreae LPB0076: 5 reactions and 4 genes.
The model file names no subsystems; reactions are grouped by the subsystem or pathway that their identifiers have in BiGG, VMH, KEGG or MetaCyc, so a group may be only a fragment of its pathway.

reaction | equation | compartment | EC | gene rule | PMID
DCMP deaminase | DCMP + H+ + H2O ⇌ DUMP + Ammonium | cytosol | 3.5.4.12 | WP_066333479.1 | -
Nucleoside-triphosphatase (UTP) | H2O + UTP → H+ + Phosphate + UDP | cytosol | 3.6.1.5 | WP_078055245.1 | -
ITP:cytidine 5'-phosphotransferase | Cytidine + ITP → CMP + H+ + IDP | cytosol | 2.7.1.48 | WP_066332576.1 | -
Pyruvate kinase(5) | H+ + IDP + Phosphoenolpyruvate → ITP + Pyruvate | cytosol | 2.7.1.40 | WP_066333176.1 | -
Uridine kinase (ITP:Uridine) | ITP + Uridine → H+ + IDP + UMP | cytosol | 2.7.1.48 | WP_066332576.1 | -

Genes: WP_066333479.1, WP_066332576.1, WP_078055245.1, WP_066333176.1

Subsystem: Pyrimidine metabolism